Organism: Cicer arietinum ICC4958
Source: Carietinum_icc4958Cyc enzyme list, placed on PMN pathways by enzyme name (computationally predicted pathway/genome database)

Reaction steps:
1. GMP + H2O => guanosine + phosphate (EC 3.1.3.5)
   no enzyme is linked to this step in the database
2. guanosine + H2O => D-ribofuranose + guanine (EC 3.2.2.1)
   no enzyme is linked to this step in the database
3. H+ + H2O + guanine => xanthine + ammonium (EC 3.5.4.3)
   enzyme: guanine deaminase, encoded by Ca_08543, Ca_21738, Ca_22169
4. xanthine + NAD+ + H2O <=> urate + NADH + H+ (EC 1.17.1.4)
   enzyme: xanthine:NAD+ oxidoreductase, encoded by Ca_00433

Genes (4): Ca_08543, Ca_21738, Ca_22169, Ca_00433

This is the pathway guanosine nucleotides degradation II

Identifier: PWY-6606
Pathway class: Guanosine Nucleotide Degradation
Part of: superpathway of guanosine nucleotides degradation (plants)
Evidence in the reference record: computational

Summary (from the reference record of this pathway):
General Background The distinction between nucleoside degradation and salvage is not always straight forward. A general rule is that degradation pathways start with the nucleotide forms and convert them to simpler forms, eventually leading to complete mineralization, while salvage pathways start with either the nucleoside or the free base form, and convert those to the nucleotide forms. Nucleotide recycling is achieved by a combination of both types - a nucleotide is partially degraded via a degradation pathway, but the products are shuttled into a salvage pathway rather then towrds complete mineralization. About This Pathway In most plants, purine nucleotides are completely degraded to CO2 and ammonia via the ureides S-allantoin and allantoate. This degradation proceeds via the intermediates xanthine and urate. The initial step of GMP degradation in this pathway is the conversion of GMP to guanosine, which can be degraded to xanthine via guanine. The enzyme that converts guanosine to guanine, guanosine deaminase, has been reported in fungi [PMID 7551735] and green plants. A different route from guanosine to xanthine is described in guanosine nucleotides degradation I. xanthine is converted to urate by xanthine dehydrogenase [PMID 14726515], and the latter is converted to S-allantoin as described in urate degradation to allantoin. This plant/fungal pathway is very similar to that found in mammals. However, mammals do not have the enzyme guanosine deaminase (EC 3.5.4.15) and instead use purine nucleoside phosphorylase (EC 2.4.2.1) [PMID 14725335] (see pathway guanosine nucleotides degradation III).
